EIF5A hypusination in Mus caroli

Class: Protein modification. Proteins placed by automatic annotation (unreviewed entries).

Member: deoxyhypusine monooxygenase (EC 1.14.99.29). Genes: Dohh (A0A6P5QHJ2)
  [eIF5A protein]-deoxyhypusine + AH2 + O2 = [eIF5A protein]-hypusine + A + H2O [RHEA:14101]
